Riboflavin biosynthesis in Aspergillus mulundensis

Class: Cofactor biosynthesis. Proteins placed by automatic annotation (unreviewed entries).

Sub-pathway: 2-hydroxy-3-oxobutyl phosphate from D-ribulose 5-phosphate
Step 1 of 1: 3,4-dihydroxy-2-butanone-4-phosphate synthase (EC 4.1.99.12). Genes: DSM5745_09579 (A0A3D8QVZ3)
  D-ribulose 5-phosphate = (2S)-2-hydroxy-3-oxobutyl phosphate + formate + H(+) [RHEA:18457]

Sub-pathway: riboflavin from 2-hydroxy-3-oxobutyl phosphate and 5-amino-6-(D-ribitylamino)uracil
Step 1 of 2: 6,7-dimethyl-8-ribityllumazine synthase (EC 2.5.1.78). Genes: DSM5745_11489 (A0A3D8Q6C2)
  (2S)-2-hydroxy-3-oxobutyl phosphate + 5-amino-6-(D-ribitylamino)uracil = 6,7-dimethyl-8-(1-D-ribityl)lumazine + phosphate + 2 H2O + H(+) [RHEA:26152]
